# Phytohormone action > auxin > transport > polar auxin transport > auxin transporter (PIN)

Organism: Fragaria vesca
Source: MapMan bin assignment (PLAZA 5.0)

Genes assigned to this bin (9):
FvH4_4g06870, FvH4_4g06850, FvH4_6g00660, FvH4_6g25530, FvH4_6g49240, FvH4_6g25540, FvH4_5g17310, FvH4_4g32450, FvH4_6g35590

Identifier: 11.2.4.1.1
Parent bin: Phytohormone action > auxin > transport > polar auxin transport
